EMBL GEMs Salinimonas chungwhensis DSM 16280: Histidine metabolism
Organism: Salinimonas chungwhensis DSM 16280
14 reactions and 16 genes.
The model file names no subsystems; reactions are grouped by the subsystem or pathway that their identifiers have in BiGG, VMH, KEGG or MetaCyc, so a group may be only a fragment of its pathway.

1. Allantoate amidinohydrolase  reversible, EC 3.5.3.4
   Allantoate + H2O <=> (-)-Ureidoglycolate + Urea  (cytosol)
   Genes: WP_018984406.1

2. Phosphoribosylpyrophosphate synthetase, EC 2.7.6.1
   ATP + Alpha-D-Ribose 5-phosphate <=> AMP + H+ + 5-Phospho-alpha-D-ribose 1-diphosphate  (cytosol)
   Genes: WP_018983941.1

3. ATP phosphoribosyltransferase, EC 2.4.2.17
   ATP + 5-Phospho-alpha-D-ribose 1-diphosphate => Diphosphate + 1-(5-Phosphoribosyl)-ATP  (cytosol)
   Genes: WP_018984750.1

4. Phosphoribosyl-ATP pyrophosphatase, EC 3.6.1.31
   H2O + 1-(5-Phosphoribosyl)-ATP => H+ + Diphosphate + 1-(5-Phosphoribosyl)-AMP  (cytosol)
   Genes: WP_018984757.1

5. Phosphoribosyl-AMP cyclohydrolase, EC 3.5.4.19
   H2O + 1-(5-Phosphoribosyl)-AMP => 1-(5-Phosphoribosyl)-5-[(5-phosphoribosylamino)methylideneamino]imidazole-4-carboxamide  (cytosol)
   Genes: WP_018984757.1

6. 1-(5-phosphoribosyl)-5-[(5-phosphoribosylamino)methylideneamino)imidazole-4-carboxamide isomerase, EC 5.3.1.16
   1-(5-Phosphoribosyl)-5-[(5-phosphoribosylamino)methylideneamino]imidazole-4-carboxamide <=> 5-[(5-phospho-1-deoxyribulos-1-ylamino)methylideneamino]-1-(5-phosphoribosyl)imidazole-4-carboxamide  (cytosol)
   Genes: WP_018982333.1 or WP_018984755.1

7. Imidazole-glycerol-3-phosphate synthase, EC 4.1.3.-
   L-Glutamine + 5-[(5-phospho-1-deoxyribulos-1-ylamino)methylideneamino]-1-(5-phosphoribosyl)imidazole-4-carboxamide => 5-Amino-1-(5-Phospho-D-ribosyl)imidazole-4-carboxamide + D-erythro-1-(Imidazol-4-yl)glycerol 3-phosphate + L-Glutamate + H+  (cytosol)
   Genes: WP_018984754.1 and WP_018984756.1

8. Imidazoleglycerol-phosphate dehydratase, EC 4.2.1.19
   D-erythro-1-(Imidazol-4-yl)glycerol 3-phosphate => H2O + 3-(Imidazol-4-yl)-2-oxopropyl phosphate  (cytosol)
   Genes: WP_018984753.1

9. Histidinol-phosphate transaminase, EC 2.6.1.9
   L-Glutamate + 3-(Imidazol-4-yl)-2-oxopropyl phosphate => 2-Oxoglutarate + L-Histidinol phosphate  (cytosol)
   Genes: WP_018984752.1

10. Histidinol-phosphatase, EC 3.1.3.15
   H2O + L-Histidinol phosphate => L-Histidinol + Phosphate  (cytosol)
   Genes: WP_018984753.1

11. Histidinol dehydrogenase, EC 1.1.1.23
   H2O + L-Histidinol + 2 NAD+ => 3 H+ + L-Histidine + 2 NADH  (cytosol)
   Genes: WP_018984751.1

12. Histidase r, EC 4.3.1.3
   L-Histidine => Ammonium + Urocanate  (cytosol)
   Genes: WP_018981674.1

13. Urocanase, EC 4.2.1.49
   H2O + Urocanate => 4-Imidazolone-5-propanoate  (cytosol)

14. Imidazolonepropionase, EC 3.5.2.7
   H2O + 4-Imidazolone-5-propanoate => H+ + N-Formimidoyl-L-glutamate  (cytosol)
   Genes: WP_018982227.1 or WP_018983838.1 or WP_018983922.1 or WP_026294770.1

Genes: WP_018984406.1, WP_018984750.1, WP_018981674.1, WP_018984751.1, WP_018984753.1, WP_018984752.1, WP_018984754.1, WP_018984756.1, WP_018982227.1, WP_018983838.1, WP_018983922.1, WP_026294770.1, WP_018984757.1, WP_018982333.1, WP_018984755.1, WP_018983941.1